MapMan bin: RNA processing > organelle machinery > pre-mRNA splicing > plastidial RNA splicing > splicing factor (HPE1)
Species: Oryza sativa Kitaake
Database: MapMan bin assignment (PLAZA 5.0)
Identifier: 16.11.4.1.6
Parent bin: RNA processing > organelle machinery > pre-mRNA splicing > plastidial RNA splicing

Genes assigned to this bin (1):
- OsKitaake02g147500
